L-arginine biosynthesis in Bacillus aquiflavi

Class: Amino-acid biosynthesis. Proteins placed by automatic annotation (unreviewed entries).

Sub-pathway: N(2)-acetyl-L-ornithine from L-glutamate
Step 1 of 4: amino-acid N-acetyltransferase (EC 2.3.1.1); glutamate N-acetyltransferase (EC 2.3.1.35). Genes: argJ (G4D64_04735, A0A6B3VZS2)
  L-glutamate + acetyl-CoA = N-acetyl-L-glutamate + CoA + H(+) [RHEA:24292]
  N(2)-acetyl-L-ornithine + L-glutamate = N-acetyl-L-glutamate + L-ornithine [RHEA:15349]
Step 2 of 4: acetylglutamate kinase (EC 2.7.2.8). Genes: argB (G4D64_04730, A0A6B3VYL9)
  N-acetyl-L-glutamate + ATP = N-acetyl-L-glutamyl 5-phosphate + ADP [RHEA:14629]
Step 3 of 4: N-acetyl-gamma-glutamyl-phosphate reductase (EC 1.2.1.38). Genes: argC (G4D64_04740, A0A6B3VWY5)
  N-acetyl-L-glutamate 5-semialdehyde + phosphate + NADP(+) = N-acetyl-L-glutamyl 5-phosphate + NADPH + H(+) [RHEA:21588]
Step 4 of 4: acetylornithine transaminase (EC 2.6.1.11). Genes: argD (G4D64_04725, A0A6B3VV37)
  N(2)-acetyl-L-ornithine + 2-oxoglutarate = N-acetyl-L-glutamate 5-semialdehyde + L-glutamate [RHEA:18049]

Sub-pathway: carbamoyl phosphate from bicarbonate
Step 1 of 1: carbamoyl-phosphate synthase (glutamine-hydrolyzing) (EC 6.3.5.5). Genes: carA (G4D64_10080, A0A6B3VUA2)
  hydrogencarbonate + L-glutamine + 2 ATP + H2O = carbamoyl phosphate + L-glutamate + 2 ADP + phosphate + 2 H(+) [RHEA:18633]
  L-glutamine + H2O = L-glutamate + NH4(+) [RHEA:15889]
Step 1 of 1: carbamoyl-phosphate synthase (glutamine-hydrolyzing) (EC 6.3.5.5); carbamoyl-phosphate synthase (ammonia) (EC 6.3.4.16). Genes: carB (G4D64_04715, A0A6B3VRB9), carB (G4D64_10075, A0A6B3VUZ6)
  hydrogencarbonate + L-glutamine + 2 ATP + H2O = carbamoyl phosphate + L-glutamate + 2 ADP + phosphate + 2 H(+) [RHEA:18633]
  hydrogencarbonate + NH4(+) + 2 ATP = carbamoyl phosphate + 2 ADP + phosphate + 2 H(+) [RHEA:18029]

Sub-pathway: L-arginine from L-ornithine and carbamoyl phosphate
Step 2 of 3: argininosuccinate synthase (EC 6.3.4.5). Genes: argG (G4D64_12070, A0A6B3VVY5)
  L-citrulline + L-aspartate + ATP = 2-(N(omega)-L-arginino)succinate + AMP + diphosphate + H(+) [RHEA:10932]
Step 3 of 3: argininosuccinate lyase (EC 4.3.2.1). Genes: argH (G4D64_12075, A0A6B3VVC7)
  2-(N(omega)-L-arginino)succinate = fumarate + L-arginine [RHEA:24020]

Not placed at a step:
Other members. Genes: argR (G4D64_01080, A0A6B3VSE2)
